CRISPR-Cas system in Alkalicella caledoniensis LB2

Genome GCF_014467015.1 (Clostridia); 9 of 46 orthologous groups present.

- Cas3, CRISPR-Cas type I system-associated endonuclease/helicase Cas3 (COG1203): HYG86_RS02625 (WP_213167396.1, 743 aa)
- Cas2, CRISPR/Cas system-associated endoribonuclease Cas2 (COG1343): HYG86_RS02610 (WP_213167393.1, 92 aa)
- Cas4, CRISPR/Cas system-associated exonuclease Cas4, RecB family (COG1468): HYG86_RS02620 (WP_213167395.1, 163 aa)
- Cas1, CRISPR-Cas system-associated integrase Cas1 (COG1518): HYG86_RS02615 (WP_213167394.1, 329 aa)
- Cas6, CRISPR/Cas system endoribonuclease Cas6, RAMP superfamily (COG1583): HYG86_RS02645 (WP_213167400.1, 185 aa), HYG86_RS06935 (WP_213168305.1, 243 aa)
- Cas5, CRISPR/Cas system-associated protein Cas5, RAMP superfamily (COG1688): HYG86_RS02630 (WP_213167397.1, 249 aa)
- Cas7, CRISPR-Cas system type I effector complex subunit Cas7,  RAMP superfamily (COG1857): HYG86_RS02635 (WP_213167398.1, 294 aa)
- Csa3, CRISPR-associated protein Csa3, CARF domain (COG3415): HYG86_RS05525 (WP_246451733.1, 466 aa), HYG86_RS05585 (WP_213167937.1, 358 aa), HYG86_RS13405 (WP_246451785.1, 466 aa)
- Cas8b2, CRISPR-Cas system type I-B effector complex large subunit Cas8b2 (COG5939): HYG86_RS02640 (WP_213167399.1, 556 aa)
Not found in this genome: Csm5 (COG1332), Cmr4 (COG1336), Csm3 (COG1337), Cas10 (COG1353), Cmr1 (COG1367), Csm2 (COG1421), Csx1 (COG1517), Csm4 (COG1567), Cmr6 (COG1604), Cmr3 (COG1769), Cas3 (COG2254), Cmr5 (COG3337), Cas9 (COG3513), Cas7 (COG3649), Csm6 (COG4006), Cas4 (COG4343), Cas6a (COG5551), Cas10d (COG5930), Cas12a (COG5931), Cas3f (COG5932), Cas5f (COG5933), Cas6e (COG5934), Cas6f (COG5935), Cas7f (COG5936), Cas8a4 (COG5937), Cas8b1 (COG5938), Cas8b3 (COG5940), Cas8c (COG5941), Cas8e (COG5942), Cas8f (COG5943), Cas8g1 (COG5944), Csb1gr7 (COG5945), Csb5gr5 (COG5946), Csc1gr5 (COG5947), Csc2gr7 (COG5948), Cse2gr11 (COG5949), Csx10gr5 (COG5950)
